Organism: Sarcocystis silva. Proteins placed by automatic annotation (unreviewed entries).

Member: cytochrome-c oxidase (EC 7.1.1.9). Genes: COI (V9NGH6), cox1 (A0A1I9RI47), COX1 (A0A1S7C4R9)
  4 Fe(II)-[cytochrome c] + O2 + 8 H(+)(in) = 4 Fe(III)-[cytochrome c] + 2 H2O + 4 H(+)(out) [RHEA:11436]

Pathway: oxidative phosphorylation (energy metabolism) in Sarcocystis silva.
